CMP-3-deoxy-D-manno-octulosonate biosynthesis in Mesorhizobium atlanticum

Class: Nucleotide-sugar biosynthesis. Proteins placed by automatic annotation (unreviewed entries).

Sub-pathway: CMP-3-deoxy-D-manno-octulosonate from 3-deoxy-D-manno-octulosonate and CTP
Step 1 of 1: 3-deoxy-manno-octulosonate cytidylyltransferase (EC 2.7.7.38). Genes: kdsB (DPM35_14710, A0A330GR44)
  3-deoxy-alpha-D-manno-oct-2-ulosonate + CTP = CMP-3-deoxy-beta-D-manno-octulosonate + diphosphate [RHEA:23448]
